Methionine biosynthesis in Echinicola vietnamensis DSM 17526

Genome GCF_000325705.1 (Bacteroidota); 8 of 10 orthologous groups present.

- ThrA, Homoserine dehydrogenase (COG0460; EC 1.1.1.3): ECHVI_RS09790 (WP_015265814.1, 815 aa), ECHVI_RS15990 (WP_015267054.1, 408 aa)
- MetC, Cystathionine gamma-synthase (COG0626; EC 2.5.1.48): ECHVI_RS08500 (WP_015265561.1, 369 aa), ECHVI_RS10170 (WP_015265892.1, 381 aa), ECHVI_RS11130 (WP_015266089.1, 391 aa), ECHVI_RS21960 (WP_015268206.1, 403 aa)
- MET2, Homoserine O-acetyltransferase (COG2021; EC 2.3.1.31): ECHVI_RS15995 (WP_015267055.1, 351 aa)
- MET17, O-acetylhomoserine sulfhydrylase (COG2873; EC 2.5.1.49): ECHVI_RS16595 (WP_015267176.1, 436 aa)
- MetE, Methionine synthase II (cobalamin-independent) (COG0620; EC 2.1.1.14): ECHVI_RS12470 (WP_015266354.1, 775 aa)
- MetH1, Methionine synthase I (cobalamin-dependent), methyltransferase domain (COG0646; EC 2.1.1.13): ECHVI_RS17705 (WP_015267399.1, 347 aa)
- MetH2, Methionine synthase I, cobalamin-binding domain (COG1410; EC 2.1.1.13): ECHVI_RS17700 (WP_015267398.1, 902 aa)
- MetK, S-adenosylmethionine synthetase (COG0192; EC 2.5.1.6): ECHVI_RS03365 (WP_015264537.1, 417 aa)
Not found in this genome: MetA (COG1897), MetK2 (COG1812)
